N-acetylneuraminate degradation in Aneurinibacillus migulanus

Class: Amino-sugar metabolism. Proteins placed by automatic annotation (unreviewed entries).

Sub-pathway: D-fructose 6-phosphate from N-acetylneuraminate
Step 5 of 5: glucosamine-6-phosphate deaminase (EC 3.5.99.6). Genes: nagB (AF333_14020, A0A0D1WJU5)
  alpha-D-glucosamine 6-phosphate + H2O = beta-D-fructose 6-phosphate + NH4(+) [RHEA:12172]
